Organism: Pisum sativum
Source: MapMan bin assignment (PLAZA 5.0)

Genes assigned to this bin (1):
- Psat1g162400

MapMan bin: Cytoskeleton organisation > actin and tubulin folding > Prefoldin co-chaperone complex > component PFD3
Identifier: 20.3.2.3
Parent bin: Cytoskeleton organisation > actin and tubulin folding > Prefoldin co-chaperone complex
